A KEGG organism pathway
Organism: Hoeflea sp. IMCC20628 (Prokaryotes > Bacteria > Alphaproteobacteria > Hoeflea)
Genes are placed on KEGG's reference pathway by orthology. The organism may not use every step.

Reaction sequence 1 (genes listed for only part of it)
1) Pyruvate => (R)-2-Methylmalate. Reaction R07399. No gene is listed for this step.
2) (R)-2-Methylmalate <=> 2-Methylmaleate. (R)-2-Methylmalate <=> 2-Methylmaleate + H2O (R03896, EC 4.2.1.35). Catalysed by 3-isopropylmalate/(R)-2-methylmalate dehydratase large subunit: IMCC20628_04379; 3-isopropylmalate/(R)-2-methylmalate dehydratase small subunit: IMCC20628_04267.
3) 2-Methylmaleate <=> D-erythro-3-Methylmalate. 2-Methylmaleate + H2O <=> D-erythro-3-Methylmalate (R03898, EC 4.2.1.35). Catalysed by 3-isopropylmalate/(R)-2-methylmalate dehydratase large subunit: IMCC20628_04379; 3-isopropylmalate/(R)-2-methylmalate dehydratase small subunit: IMCC20628_04267.
4) D-erythro-3-Methylmalate <=> 2-Oxobutanoate. 2-Oxobutanoate + CO2 + NADH + H+ <=> D-erythro-3-Methylmalate + NAD+ (R00994, EC 1.1.1.85). Catalysed by 3-isopropylmalate dehydrogenase: IMCC20628_04263.

Further reactions
- Pyruvate => (S)-2-Acetolactate. (S)-2-Acetolactate + CO2 <=> 2 Pyruvate (R00226, EC 2.2.1.6). Catalysed by acetolactate synthase I/II/III large subunit: IMCC20628_00818, IMCC20628_02596, IMCC20628_02963; acetolactate synthase I/III small subunit: IMCC20628_02595.
- L-erythro-3-Methylmalyl-CoA <=> 2-Methylfumaryl-CoA. L-erythro-3-Methylmalyl-CoA <=> 2-Methylfumaryl-CoA + H2O (R05076, EC 4.2.1.148). Catalysed by 2-methylfumaryl-CoA hydratase: IMCC20628_00131.
- Itaconate <=> Itaconyl-CoA. ATP + Itaconate + CoA <=> ADP + Orthophosphate + Itaconyl-CoA (R02404, EC 6.2.1.5). Catalysed by succinyl-CoA synthetase alpha subunit: IMCC20628_04399; succinyl-CoA synthetase beta subunit: IMCC20628_04398.

Compounds on the reference map, across all species
Pyruvate; Acetyl-CoA; L-Glutamate; 2-Oxoglutarate; Acetate; Glyoxylate; Propanoyl-CoA; 2-Oxobutanoate; cis-Aconitate; Itaconate; Itaconyl-CoA; 4-Methylene-L-glutamate; (R)-Acetoin; (3S)-Citramalyl-CoA; 4-Methylene-L-glutamine; Mesaconate; 2-Methylmaleate; trans-Aconitate; (R)-2-Methylmalate; (S)-2-Methylmalate; 2-Hydroxyglutarate; Propanoyl phosphate; L-threo-3-Methylaspartate; (S)-2-Acetolactate; L-erythro-3-Methylmalyl-CoA; 2-Methylfumaryl-CoA; L-threo-3-Methylmalate; Methyloxaloacetate; D-threo-3-Methylmalate; D-erythro-3-Methylmalate; Parapyruvate; 4-Hydroxy-4-methylglutamate; 4-Methylene-2-oxoglutarate; 4-Methyl-L-glutamate; 2-Hydroxyparaconate

The pathway described above: C5-Branched dibasic acid metabolism - Hoeflea sp. IMCC20628
KEGG pathway hoe00660
Class: Metabolism > Carbohydrate metabolism

Related pathways
- Glycolysis / Gluconeogenesis; Citrate cycle (TCA cycle); Alanine, aspartate and glutamate metabolism; Valine, leucine and isoleucine biosynthesis; Pyruvate metabolism; Propanoate metabolism; Nicotinate and nicotinamide metabolism
